Organism: Agromyces ramosus. Proteins placed by automatic annotation (unreviewed entries).

Sub-pathway: FMN from riboflavin (ATP route)
Step 1 of 1: riboflavin kinase (EC 2.7.1.26); FAD synthase (EC 2.7.7.2). Genes: EV187_0152 (A0A4Q7MHP7)
  riboflavin + ATP = FMN + ADP + H(+) [RHEA:14357]
  FMN + ATP + H(+) = FAD + diphosphate [RHEA:17237]

Pathway: FMN biosynthesis (cofactor biosynthesis) in Agromyces ramosus.
